A KEGG organism pathway
Organism: Thermomonas sp. HDW16 (Prokaryotes > Bacteria > other Gammaproteobacteria > Thermomonas)
Genes are placed on KEGG's reference pathway by orthology. The organism may not use every step.

## Reaction sequence 1
1. Acetyl-CoA + Oxaloacetate <=> Citrate. Citrate + CoA <=> Acetyl-CoA + H2O + Oxaloacetate (R00351, EC 2.3.3.1). Catalysed by citrate synthase: G7079_03650.
2. Citrate <=> cis-Aconitate. Citrate <=> cis-Aconitate + H2O (R01325, EC 4.2.1.3). Catalysed by aconitate hydratase: acnA (G7079_07805); aconitate hydratase 2 / 2-methylisocitrate dehydratase: G7079_07790.
3. cis-Aconitate <=> Isocitrate. Isocitrate <=> cis-Aconitate + H2O (R01900, EC 4.2.1.3). Catalysed by aconitate hydratase: acnA; aconitate hydratase 2 / 2-methylisocitrate dehydratase: G7079_07790.
4. Isocitrate => Glyoxylate. Isocitrate <=> Succinate + Glyoxylate (R00479, EC 4.1.3.1). Catalysed by isocitrate/methylisocitrate lyase: aceA (G7079_02045).
5. Acetyl-CoA + Glyoxylate <=> (S)-Malate. (S)-Malate + CoA <=> Acetyl-CoA + H2O + Glyoxylate (R00472, EC 2.3.3.9). Catalysed by malate synthase: G7079_02040.
6. (S)-Malate <=> Oxaloacetate. (S)-Malate + NAD+ <=> Oxaloacetate + NADH + H+ (R00342, EC 1.1.1.37). Catalysed by malate dehydrogenase: G7079_11105.

## Further reactions
- Acetyl-CoA => Acetoacetyl-CoA. 2 Acetyl-CoA <=> CoA + Acetoacetyl-CoA (R00238, EC 2.3.1.9). Catalysed by acetyl-CoA C-acetyltransferase: G7079_08970, G7079_00645.
- Acetoacetyl-CoA => (R)-3-Hydroxybutanoyl-CoA. (R)-3-Hydroxybutanoyl-CoA + NADP+ <=> Acetoacetyl-CoA + NADPH + H+ (R01977, EC 1.1.1.36). Catalysed by acetoacetyl-CoA reductase: G7079_09410.
- Glycine => L-Serine. 5,10-Methylenetetrahydrofolate + Glycine + H2O <=> Tetrahydrofolate + L-Serine (R00945, EC 2.1.2.1). Catalysed by glycine hydroxymethyltransferase: G7079_12370.
- Glycine => Ammonia. Glycine + Tetrahydrofolate + NAD+ <=> 5,10-Methylenetetrahydrofolate + Ammonia + CO2 + NADH + H+ (R01221, EC 1.4.1.27). Catalysed by glycine cleavage system P protein (glycine dehydrogenase): gcvP (G7079_10445); dihydrolipoyl dehydrogenase: lpdA (G7079_08210), G7079_11100, lpdA (G7079_02755); glycine cleavage system T protein (aminomethyltransferase): gcvT (G7079_04040); glycine cleavage system H protein: gcvH (G7079_04045).
- L-Glutamate => L-Glutamine. ATP + L-Glutamate + Ammonia <=> ADP + Orthophosphate + L-Glutamine (R00253, EC 6.3.1.2). Catalysed by glutamine synthetase: glnA (G7079_00835).
- Acetate => Acetyl-CoA. ATP + Acetate + CoA <=> AMP + Diphosphate + Acetyl-CoA (R00235, EC 6.2.1.1). Catalysed by acetyl-CoA synthetase: acs (G7079_01635).
- 4-Hydroxy-2-oxoglutarate <=> Pyruvate + Glyoxylate (R00470, EC 4.1.3.42). Catalysed by 2-dehydro-3-deoxyphosphogluconate aldolase / (4S)-4-hydroxy-2-oxoglutarate aldolase: G7079_06365.
- N-Formylderivatives => Formate. N-Formyl-L-glutamate + H2O <=> Formate + L-Glutamate (R00525, EC 3.5.1.68). Catalysed by N-formylglutamate deformylase: hutG (G7079_10620).

Name of this pathway: Glyoxylate and dicarboxylate metabolism - Thermomonas sp. HDW16
KEGG pathway theh00630
Class: Metabolism > Carbohydrate metabolism

## Modules complete in this genome
- Glyoxylate cycle (M00012)
- Glycine cleavage system (M00621)
